AGORA2 Campylobacter upsaliensis RM3195: Sulfur metabolism
Organism: Campylobacter upsaliensis RM3195
4 reactions and 5 genes.

1. thiol-containing-reductant:hydroperoxide oxidoreductase (H2O2OR)
   2 Aryl thiol + Hydroperoxide <=> H2O + alcohol + Oxidized thiol-containing reductant (R-S-S-R)  (cytosol)
   Genes: WP_004275871.1

2. 2-mercaptoethanesulfonate,acetoacetate:NADP+ oxidoreductase (MESAAOR)
   Acetoacetate + Coenzyme M + NADP+ <=> CO2 + NADPH + 2-(2-Oxopropylthio)ethanesulfonate  (cytosol)
   Genes: WP_004275585.1

3. Thioredoxin reductase (EC 1.8.1.9) (TRDRr)
   H+ + NADPH + Oxidized thioredoxin <=> NADP+ + Reduced thioredoxin  (cytosol)
   Genes: CUP_RS04510 or CUP_RS00660

4. Thiosulfate thiol sulfurtransferase (TSULST)
   2 Reduced glutathione + thiosulfate(2-) <=> Oxidized glutathione + Hydrogen sulfide + Sulfite  (cytosol)
   Genes: CUP_RS06645

Genes: WP_004275871.1, WP_004275585.1, CUP_RS04510, CUP_RS00660, CUP_RS06645